L-lysine biosynthesis via DAP pathway in Chitinophaga terrae (ex Kim and Jung 2007)

Class: Amino-acid biosynthesis. Proteins placed by automatic annotation (unreviewed entries).

Sub-pathway: (S)-tetrahydrodipicolinate from L-aspartate
Step 1 of 4: aspartate kinase (EC 2.7.2.4). Genes: SAMN05660909_01061 (A0A1H3Z6F2), SAMN05660909_01477 (A0A1H4A4C7)
  L-aspartate + ATP = 4-phospho-L-aspartate + ADP [RHEA:23776]
Step 1 of 4: aspartate kinase (EC 2.7.2.4); homoserine dehydrogenase (EC 1.1.1.3). Genes: SAMN05660909_01046 (A0A1H3Z0A7)
  L-aspartate + ATP = 4-phospho-L-aspartate + ADP [RHEA:23776]
  L-homoserine + NAD(+) = L-aspartate 4-semialdehyde + NADH + H(+) [RHEA:15757]
  L-homoserine + NADP(+) = L-aspartate 4-semialdehyde + NADPH + H(+) [RHEA:15761]
Step 2 of 4: aspartate-semialdehyde dehydrogenase (EC 1.2.1.11). Genes: asd (SAMN05660909_03350, A0A1H4DVW8)
  L-aspartate 4-semialdehyde + phosphate + NADP(+) = 4-phospho-L-aspartate + NADPH + H(+) [RHEA:24284]
Step 3 of 4: 4-hydroxy-tetrahydrodipicolinate synthase (EC 4.3.3.7). Genes: dapA (SAMN05660909_05667, A0A1H4GU97)
  L-aspartate 4-semialdehyde + pyruvate = (2S,4S)-4-hydroxy-2,3,4,5-tetrahydrodipicolinate + H2O + H(+) [RHEA:34171]

Sub-pathway: DL-2,6-diaminopimelate from LL-2,6-diaminopimelate
Step 1 of 1: diaminopimelate epimerase (EC 5.1.1.7). Genes: dapF (SAMN05660909_05411, A0A1H4GIX8)
  (2S,6S)-2,6-diaminopimelate = meso-2,6-diaminopimelate [RHEA:15393]

Sub-pathway: L-lysine from DL-2,6-diaminopimelate
Step 1 of 1: diaminopimelate decarboxylase (EC 4.1.1.20). Genes: lysA (SAMN05660909_00796, A0A1H3YBB6)
  meso-2,6-diaminopimelate + H(+) = L-lysine + CO2 [RHEA:15101]
